Ethylene biosynthesis from methionine

Organism: Synechocystis sp. PCC 6803
Source: Plant Reactome R-SPC-1119334; GO: ethylene biosynthetic process (GO:0009693)

Inferred computationally, by protein orthology, from the curated rice pathway; names of forms and residue numbers follow that pathway's proteins.

Part of: Ethylene biosynthesis and signaling

Steps:

1. Methionine adenosyltransferase
L-Met + ATP + H2O => AdoMet + Pi + PPi
Takes place in: cytosol
Enzyme or catalyst: metK, methionine adenosyltransferase activity (EC 2.5.1.6)
Where:
  L-Met = L-methionine zwitterion
  AdoMet = S-adenosyl-L-methionine zwitterion

Genes (1): metK